# Virion - Flavivirus and Alphavirus - Aedes albopictus (Asian tiger mosquito)
KEGG pathway aalb03264
Organism: Aedes albopictus (Asian tiger mosquito) (Eukaryotes > Animals > Insects > Diptera)
The steps and any description are KEGG's general ones. This genome's genes are matched to them by orthology.
Class: Genetic Information Processing > Information processing in viruses

## Genes
115258237: perlucin-like protein [K06563]
Phb1 (109404804): protein l(2)37Cc [K17080]
